KEGG_CYCLIC_NUCLEOTIDE_GATED_CHANNEL,_OTHER_EUKARYOTE
Populus trichocarpa, PlantGSEA

cyclic nucleotide gated channel, other eukaryote

Genes (12):
- Potri.001G043900
- Potri.002G170000
- Potri.009G010700
- Potri.012G002200
- Potri.013G108200
- Potri.014G097900
- Potri.015G034000
- Potri.017G067000
- Potri.017G089800
- Potri.018G009200
- Potri.018G097600
- Potri.018G106100
